Folate biosynthesis - Mus caroli (Ryukyu mouse)
KEGG pathway mcal00790
Organism: Mus caroli (Ryukyu mouse) (Eukaryotes > Animals > Mammals > Rodents)
Genes are placed on KEGG's reference pathway by orthology. The organism may not use every step.
Class: Metabolism > Metabolism of cofactors and vitamins

Tetrahydrobiopterin biosynthesis, GTP => BH4 (module M00842, complete in this genome)
Step 1: GTP => Formamidopyrimidine nucleoside triphosphate. GTP + H2O <=> Formamidopyrimidine nucleoside triphosphate (R00428, EC 3.5.4.16). Catalysed by GTP cyclohydrolase IA: Gch1 (110309481).
Step 2: Formamidopyrimidine nucleoside triphosphate => 2,5-Diaminopyrimidine nucleoside triphosphate. Formamidopyrimidine nucleoside triphosphate + H2O <=> 2,5-Diaminopyrimidine nucleoside triphosphate + Formate (R05046, EC 3.5.4.16). Catalysed by GTP cyclohydrolase IA: Gch1.
Step 3: 2,5-Diaminopyrimidine nucleoside triphosphate <=> 2,5-Diamino-6-(5'-triphosphoryl-3',4'-trihydroxy-2'-oxopentyl)-amino-4-oxopyrimidine (R05048, EC 3.5.4.16). Catalysed by GTP cyclohydrolase IA: Gch1.
Step 4: 2,5-Diamino-6-(5'-triphosphoryl-3',4'-trihydroxy-2'-oxopentyl)-amino-4-oxopyrimidine => 7,8-Dihydroneopterin 3'-triphosphate. 7,8-Dihydroneopterin 3'-triphosphate + H2O <=> 2,5-Diamino-6-(5'-triphosphoryl-3',4'-trihydroxy-2'-oxopentyl)-amino-4-oxopyrimidine (R04639, EC 3.5.4.16). Catalysed by GTP cyclohydrolase IA: Gch1.
Step 5: 7,8-Dihydroneopterin 3'-triphosphate => 6-Pyruvoyltetrahydropterin. 7,8-Dihydroneopterin 3'-triphosphate <=> 6-Pyruvoyltetrahydropterin + Triphosphate (R04286, EC 4.2.3.12). Catalysed by 6-pyruvoyltetrahydropterin/6-carboxytetrahydropterin synthase: Pts (110301914).
Step 6: 6-Pyruvoyltetrahydropterin => Tetrahydrobiopterin. Tetrahydrobiopterin + 2 NADP+ <=> 6-Pyruvoyltetrahydropterin + 2 NADPH + 2 H+ (R08208, EC 1.1.1.153). Catalysed by sepiapterin reductase: Spr (110295675).

Molybdenum cofactor biosynthesis, GTP => molybdenum cofactor (module M00880, complete in this genome)
Step 1: GTP => (8S)-3',8-Cyclo-7,8-dihydroguanosine 5'-triphosphate. GTP + S-Adenosyl-L-methionine + Reduced acceptor <=> (8S)-3',8-Cyclo-7,8-dihydroguanosine 5'-triphosphate + 5'-Deoxyadenosine + L-Methionine + Acceptor (R09394, EC 4.1.99.22). Catalysed by GTP 3',8-cyclase / cyclic pyranopterin monophosphate synthase: Mocs1 (110283744).
Step 2: (8S)-3',8-Cyclo-7,8-dihydroguanosine 5'-triphosphate => Precursor Z. (8S)-3',8-Cyclo-7,8-dihydroguanosine 5'-triphosphate + H2O <=> Precursor Z + Diphosphate (R11372, EC 4.6.1.17). Catalysed by GTP 3',8-cyclase / cyclic pyranopterin monophosphate synthase: Mocs1.
Step 3: Precursor Z => Molybdopterin. Precursor Z + 2 Thiocarboxy-[sulfur-carrier protein] <=> Molybdopterin + 2 Sulfur-carrier protein (R09395, EC 2.8.1.12). Catalysed by molybdopterin synthase catalytic subunit: Mocs2 (110307899).
Step 4: Molybdopterin => Adenylated molybdopterin. ATP + Molybdopterin <=> Diphosphate + Adenylated molybdopterin (R09726, EC 2.7.7.75). Catalysed by gephyrin: Gphn (110306704).
Step 5: Adenylated molybdopterin => Molybdoenzyme molybdenum cofactor. Adenylated molybdopterin + Molybdate <=> Molybdoenzyme molybdenum cofactor + AMP + H2O (R09735, EC 2.10.1.1). Catalysed by gephyrin: Gphn.

Tetrahydrofolate biosynthesis, GTP => THF (module M00126, partly present)
Step 1: GTP => Formamidopyrimidine nucleoside triphosphate. Reaction R00428 (Gch1), as in step 1 of module M00842.
Step 2: Formamidopyrimidine nucleoside triphosphate => 2,5-Diaminopyrimidine nucleoside triphosphate. Reaction R05046 (Gch1), as in step 2 of module M00842.
Step 3: 2,5-Diaminopyrimidine nucleoside triphosphate => 2,5-Diamino-6-(5'-triphosphoryl-3',4'-trihydroxy-2'-oxopentyl)-amino-4-oxopyrimidine. Reaction R05048 (Gch1), as in step 3 of module M00842.
Step 4: 2,5-Diamino-6-(5'-triphosphoryl-3',4'-trihydroxy-2'-oxopentyl)-amino-4-oxopyrimidine => 7,8-Dihydroneopterin 3'-triphosphate. Reaction R04639 (Gch1), as in step 4 of module M00842.
Step 5: 7,8-Dihydroneopterin 3'-triphosphate => Dihydroneopterin phosphate. Reaction R04638. No gene is listed for this step.
Step 6: Dihydroneopterin phosphate => 7,8-Dihydroneopterin. Reaction R04621. No gene is listed for this step.
  Alternative to steps 5-6: 7,8-Dihydroneopterin 3'-triphosphate => 7,8-Dihydroneopterin. 7,8-Dihydroneopterin 3'-triphosphate + 3 H2O <=> 7,8-Dihydroneopterin + 3 Orthophosphate (R04620, EC 3.1.3.1). Catalysed by alkaline phosphatase: Alpl (110292771), 110297196, 110298263, 110298599, 110298836.
Step 7: 7,8-Dihydroneopterin => 6-(Hydroxymethyl)-7,8-dihydropterin. Reaction R03504. No gene is listed for this step.
Step 8: 6-(Hydroxymethyl)-7,8-dihydropterin => 6-Hydroxymethyl-7,8-dihydropterin diphosphate. Reaction R03503. No gene is listed for this step.
Step 9: From the product of step 7: 6-(Hydroxymethyl)-7,8-dihydropterin => Dihydropteroate. Reaction R03066. No gene is listed for this step.
Step 10: From the product of step 8: 6-Hydroxymethyl-7,8-dihydropterin diphosphate => Dihydropteroate. Reaction R03067. No gene is listed for this step.
Step 11: Dihydropteroate => Dihydrofolate. ATP + Dihydropteroate + L-Glutamate <=> ADP + Orthophosphate + Dihydrofolate (R02237, EC 6.3.2.17). Catalysed by folylpolyglutamate synthase: Fpgs (110310987).
Step 12: Dihydrofolate <=> Tetrahydrofolate. Tetrahydrofolate + NAD+ <=> Dihydrofolate + NADH + H+ (R00936, EC 1.5.1.3). Catalysed by dihydrofolate reductase: Dhfr (110308317). Alternatively: Tetrahydrofolate + NADP+ <=> Dihydrofolate + NADPH + H+ (R00939, EC 1.5.1.3). Catalysed by dihydrofolate reductase: Dhfr.

Further reactions
  7,8-Dihydroneopterin 3'-triphosphate => 6-Carboxy-5,6,7,8-tetrahydropterin. 7,8-Dihydroneopterin 3'-triphosphate + H2O <=> 6-Carboxy-5,6,7,8-tetrahydropterin + Acetaldehyde + Triphosphate (R09959, EC 4.1.2.50). Catalysed by 6-pyruvoyltetrahydropterin/6-carboxytetrahydropterin synthase: Pts.
  Dihydrofolate <=> Folate. Dihydrofolate + NAD+ <=> Folate + NADH + H+ (R02235, EC 1.5.1.3). Catalysed by dihydrofolate reductase: Dhfr.
  Folate => Tetrahydrofolate. Tetrahydrofolate + 2 NAD+ <=> Folate + 2 NADH + 2 H+ (R00937, EC 1.5.1.3). Catalysed by dihydrofolate reductase: Dhfr.
  Tetrahydrofolate <=> THF-L-glutamate. ATP + Tetrahydrofolate + L-Glutamate <=> ADP + Orthophosphate + THF-L-glutamate (R00942, EC 6.3.2.17). Catalysed by folylpolyglutamate synthase: Fpgs.
  Folate => Tetrahydrofolate. Tetrahydrofolate + 2 NADP+ <=> Folate + 2 NADPH + 2 H+ (R00940, EC 1.5.1.3). Catalysed by dihydrofolate reductase: Dhfr.
  Dihydrofolate <=> Folate. Dihydrofolate + NADP+ <=> Folate + NADPH + H+ (R02236, EC 1.5.1.3). Catalysed by dihydrofolate reductase: Dhfr.
  6-Pyruvoyltetrahydropterin => 6-Lactoyl-5,6,7,8-tetrahydropterin. 6-Lactoyl-5,6,7,8-tetrahydropterin + NADP+ <=> 6-Pyruvoyltetrahydropterin + NADPH + H+ (R04285, EC 1.1.1.184, 1.1.1.21). Catalysed by aldehyde reductase: Akr1b10 (110295915), 110295916, Akr1b1 (110296013); carbonyl reductase 1: 110288679, 110311495, 110311943.
  6-Lactoyl-5,6,7,8-tetrahydropterin => Tetrahydrobiopterin. Tetrahydrobiopterin + NADP+ <=> 6-Lactoyl-5,6,7,8-tetrahydropterin + NADPH + H+ (R01813, EC 1.1.1.153). Catalysed by sepiapterin reductase: Spr.
  Tetrahydrobiopterin => 4a-Hydroxytetrahydrobiopterin. L-Phenylalanine + Tetrahydrobiopterin + Oxygen <=> L-Tyrosine + 4a-Hydroxytetrahydrobiopterin (R07211, EC 1.14.16.1). Catalysed by phenylalanine-4-hydroxylase: Pah (110303220).
  4a-Hydroxytetrahydrobiopterin => Dihydrobiopterin. 4a-Hydroxytetrahydrobiopterin <=> Dihydrobiopterin + H2O (R04734, EC 4.2.1.96). Catalysed by 4a-hydroxytetrahydrobiopterin dehydratase: Pcbd1 (110303241), Pcbd2 (110308273).
  Dihydrobiopterin <=> Tetrahydrobiopterin. Dihydrobiopterin + NADH + H+ <=> Tetrahydrobiopterin + NAD+ (R01793, EC 1.5.1.34). Catalysed by dihydropteridine reductase: Qdpr (110294008).
  Tetrahydrobiopterin => 4a-Hydroxytetrahydrobiopterin. L-Tyrosine + Tetrahydrobiopterin + Oxygen <=> 3,4-Dihydroxy-L-phenylalanine + 4a-Hydroxytetrahydrobiopterin (R07212, EC 1.14.16.2). Catalysed by tyrosine 3-monooxygenase: Th (110298803).
  Tetrahydrobiopterin => 4a-Hydroxytetrahydrobiopterin. L-Tryptophan + Tetrahydrobiopterin + Oxygen <=> 5-Hydroxy-L-tryptophan + 4a-Hydroxytetrahydrobiopterin (R07213, EC 1.14.16.4). Catalysed by tryptophan 5-monooxygenase: Tph1 (110298535), Tph2 (110303601).
  Dihydrobiopterin <=> Tetrahydrobiopterin. Dihydrobiopterin + NADPH + H+ <=> Tetrahydrobiopterin + NADP+ (R01794, EC 1.5.1.34). Catalysed by dihydropteridine reductase: Qdpr.
  7,8-Dihydrobiopterin => Tetrahydrobiopterin. Tetrahydrobiopterin + NADP+ <=> 7,8-Dihydrobiopterin + NADPH + H+ (R11765, EC 1.5.1.3). Catalysed by dihydrofolate reductase: Dhfr.
  Sepiapterin => 7,8-Dihydrobiopterin. 7,8-Dihydrobiopterin + NADP+ <=> Sepiapterin + NADPH + H+ (R02975, EC 1.1.1.153, 1.1.1.184). Catalysed by sepiapterin reductase: Spr; carbonyl reductase 1: 110288679, 110311495, 110311943.
  6-Pyruvoyltetrahydropterin => 6-(1'-Hydroxy-2'-oxopropyl)-tetrahydropterin. 6-(1'-Hydroxy-2'-oxopropyl)-tetrahydropterin + NADP+ <=> 6-Pyruvoyltetrahydropterin + NADPH + H+ (R11763, EC 1.1.1.153, 1.1.1.213). Catalysed by sepiapterin reductase: Spr; aldo-keto reductase family 1 member C3: 110308148.
  6-(1'-Hydroxy-2'-oxopropyl)-tetrahydropterin => Tetrahydrobiopterin. Tetrahydrobiopterin + NADP+ <=> 6-(1'-Hydroxy-2'-oxopropyl)-tetrahydropterin + NADPH + H+ (R11764, EC 1.1.1.21). Catalysed by aldehyde reductase: Akr1b10, 110295916, Akr1b1.
  Molybdoenzyme molybdenum cofactor => Thio-molybdenum cofactor. Molybdoenzyme molybdenum cofactor + L-Cysteine + Reduced acceptor + H+ <=> Thio-molybdenum cofactor + L-Alanine + H2O + Acceptor (R11583, EC 2.8.1.9). Catalysed by molybdenum cofactor sulfurtransferase: Mocos (110284811).
  THF-polyglutamate <=> THF-polyglutamate. ATP + THF-polyglutamate(n) + L-Glutamate <=> ADP + Orthophosphate + THF-polyglutamate(n+1) (R04241, EC 6.3.2.17). Catalysed by folylpolyglutamate synthase: Fpgs.
  THF-polyglutamate => Tetrahydrofolate. THF-polyglutamate + (n-1) H2O <=> Tetrahydrofolate + (n-1) L-Glutamate (R04242, EC 3.4.19.9). Catalysed by gamma-glutamyl hydrolase: Ggh (110292984).

Modules complete in this genome
  Tetrahydrobiopterin biosynthesis, GTP => BH4 (M00842)
  Molybdenum cofactor biosynthesis, GTP => molybdenum cofactor (M00880)
